EMBL GEMs Neisseria wadsworthii 9715, a genome-scale metabolic model of Neisseria wadsworthii 9715: subsystems with one or two reactions
The model file names no subsystems; reactions are grouped by the subsystem or pathway that their identifiers have in BiGG, VMH, KEGG or MetaCyc, so a group may be only a fragment of its pathway.

1. 3-oxoadipyl-CoA thiolase, EC 2.3.1.174
   Coenzyme A + 3-Oxoadipyl-CoA → Acetyl-CoA + Succinyl-CoA  (cytosol)
   Genes: WP_009116731.1
Subsystem: Benzoate degradation

1. Phosphoacetylglucosamine mutase, EC 5.4.2.3
   N-Acetyl-D-glucosamine 6-phosphate ⇌ N-Acetyl-D-glucosamine 1-phosphate  (cytosol)
Subsystem: Aminosugars metabolism

1. Acetolactate decarboxylase, EC 4.1.1.5
   (S)-2-Acetolactate + H+ → CO2 + R Acetoin  (cytosol)
Subsystem: Carbohydrate Metabolism

1. [acyl-carrier-protein] phosphodiesterase, EC 3.1.4.14
   Acyl carrier protein + H2O → Apoprotein + H+ + Pantetheine 4'-phosphate  (cytosol)
   Genes: WP_009115509.1
Subsystem: Vitamins & Cofactor Biosynthesis

1. Acetoin dehydrogenase
   Coenzyme A + Nicotinamide adenine dinucleotide + R Acetoin → Acetaldehyde + Acetyl-CoA + H+ + Nicotinamide adenine dinucleotide - reduced  (cytosol)
   Genes: WP_009115551.1 and WP_009115552.1 and WP_009115553.1 and WP_009115905.1
Subsystem: Alternate Carbon, Butanediol Metabolism

1. Deoxycytidine kinase, EC 2.7.1.145, 2.7.1.213, 2.7.1.74
   ATP + Deoxycytidine → ADP + DCMP + H+  (cytosol)
Subsystem: Nucleotides and nucleic acids

1. Phosphoribosylaminoimidazole carboxylase  ATP dependent
   5-amino-1-(5-phospho-D-ribosyl)imidazole + ATP + CO2 + H2O → 5-amino-1-(5-phospho-D-ribosyl)imidazole-4-carboxylate + ADP + 2 H+ + Phosphate  (cytosol)
   Genes: WP_009116784.1 and WP_009116815.1
Subsystem: Purine metabolism (De novo)

1. Pyruvate dehydrogenase (dihydrolipoamide dehydrogenase) reversible, EC 1.8.1.4
   Nicotinamide adenine dinucleotide + Dihydrolipoamide → H+ + Nicotinamide adenine dinucleotide - reduced + Lipoamide  (cytosol)
   Genes: WP_009116992.1
2. Oxoglutarate dehydrogenase (lipoamide), EC 1.2.4.2
   2-Oxoglutarate + H+ + Lipoamide ⇌ CO2 + S Succinyldihydrolipoamide  (cytosol)
   Genes: WP_009116988.1
Subsystem: TCA cycle

1. Alcohol dehydrogenase  glycerol  NADP, EC 1.1.1.72
   D-Glyceraldehyde + H+ + Nicotinamide adenine dinucleotide phosphate - reduced → Glycerol + Nicotinamide adenine dinucleotide phosphate  (cytosol)
   Genes: WP_009116006.1
Subsystem: Glycerolipid metabolism

1. Betaine-aldehyde dehydrogenase, EC 1.2.1.8
   Betaine aldehyde + H2O + Nicotinamide adenine dinucleotide → Glycine betaine + 2 H+ + Nicotinamide adenine dinucleotide - reduced  (cytosol)
   Genes: WP_009115776.1
2. SER AL, EC 4.3.1.19
   L-Serine → H+ + Pyruvate + Ammonia  (cytosol)
   Genes: WP_009116453.1
Subsystem: Glycine, serine and threonine metabolism

1. Betaine-aldehyde dehydrogenase, EC 1.2.1.8
   Betaine aldehyde + H2O + Nicotinamide adenine dinucleotide phosphate → Glycine betaine + 2 H+ + Nicotinamide adenine dinucleotide phosphate - reduced  (cytosol)
   Genes: WP_009115776.1
Subsystem: Alternate Carbon and Nitrogen source, Amines and Polyamines Metabolism

1. Benzoylsuccinyl-CoA thiolase
   Coenzyme A + 4 H+ + O-Succinylbenzoyl-CoA ⇌ Succinyl-CoA + Benzoyl-CoA  (cytosol)
2. Succinyl:benzoate CoA transferase
   4 H+ + Succinyl-CoA + Benzoate ⇌ Succinate + Benzoyl-CoA  (cytosol)
Subsystem: Aromatic Compound degradation

1. Choline dehydrogenase, EC 1.1.1.1
   Choline + Nicotinamide adenine dinucleotide → Betaine aldehyde + H+ + Nicotinamide adenine dinucleotide - reduced  (cytosol)
   Genes: WP_009115790.1 or WP_009117387.1 or WP_009117668.1
Subsystem: Other Amino Acid Metabolism

1. Dihydroneopterin aldolase
   Dihydroneopterin → Glycolaldehyde + 2 Amino 4 hydroxy 6 hydroxymethyl 7 8 dihydropteridine  (cytosol)
2. Dihydropteroate synthase
   4-Aminobenzoate + 2 Amino 4 hydroxy 6 hydroxymethyl 7 8 dihydropteridine → Dihydropteroate + H2O  (cytosol)
   Genes: WP_009116220.1
Subsystem: Folate biosynthesis

1. GTP cyclohydrolase II
   GTP + 3 H2O → Formate + 2 H+ + Diphosphate + 2 5 Diamino 6 hydroxy 4 5 phosphoribosylamino pyrimidine  (cytosol)
   Genes: WP_009116880.1 or WP_040667133.1
2. Diaminohydroxyphosphoribosylaminopyrimidine deaminase
   H+ + H2O + 2 5 Diamino 6 hydroxy 4 5 phosphoribosylamino pyrimidine → 5-Amino-6-(5'-phosphoribosylamino)uracil + Ammonium  (cytosol)
   Genes: WP_009116198.1
Subsystem: Riboflavin metabolism

1. D Lysine2 oxoglutarate aminotransferase
   2-Oxoglutarate + D-Lysine ⇌ D-Glutamate + 6-Amino-2-oxohexanoate  (cytosol)
   Genes: WP_009117092.1
2. D Lysinepyruvate aminotransferase
   Pyruvate + D-Lysine ⇌ D-Alanine + 6-Amino-2-oxohexanoate  (cytosol)
   Genes: WP_009117092.1
Subsystem: Lysine metabolism

1. 3-hydroxyacyl-CoA dehydratase (3-hydroxyisobutyryl-CoA) (mitochondria), EC 4.2.1.17
   H2O + 2-Methylprop-2-enoyl-CoA → (S)-3-Hydroxyisobutyryl-CoA  (cytosol)
Subsystem: Valine, leucine and isoleucine degradation

1. FmnRD dependent monooxygenase  methanesulfonate
   Methanesulfonate + O2 + Flavin mononucleotide reduced → Formaldehyde + FMN + H+ + H2O + Sulfite  (cytosol)
Subsystem: Phosphate and sulfur

1. Quinon:iron(III) oxidoreductase
   2 Fe3+ [extracellular space] + Ubiquinol [cytosol] → 2 Fe2+ [extracellular space] + 2 H+ [extracellular space] + Ubiquinone [cytosol]
2. NADH dehydrogenase
   3 H+ [cytosol] + Nicotinamide adenine dinucleotide - reduced [cytosol] + Ubiquinone [cytosol] → Nicotinamide adenine dinucleotide [cytosol] + 2 H+ [extracellular space] + Ubiquinol [cytosol]
   Genes: WP_009115722.1
Subsystem: Energy Metabolism

1. FMN reductase  NADPH dependent
   FMN + H+ + Nicotinamide adenine dinucleotide phosphate - reduced → Nicotinamide adenine dinucleotide phosphate + Flavin mononucleotide reduced  (cytosol)
   Genes: WP_009117118.1
Subsystem: Membrane bioenergetics

1. FORAMD, EC 3.5.1.49
   H2O + Formamide → Formate + Ammonium  (cytosol)
   Genes: WP_083821197.1
Subsystem: Carbohydrates and related molecules

1. Galactose 1 phosphate uridylyltransferase, EC 2.7.7.64
   Alpha-D-Galactose 1-phosphate + H+ + UTP ⇌ Diphosphate + UDPgalactose  (cytosol)
Subsystem: Galactose metabolism

1. 4-aminobutyrate/glutamate antiport
   4-Aminobutanoate [cytosol] + L-Glutamate [extracellular space] ⇌ L-Glutamate [cytosol] + 4-Aminobutanoate [extracellular space]
Subsystem: Putative Transporters

1. Glycerate kinase, EC 2.7.1.31
   ATP + (R)-Glycerate → 3-Phospho-D-glycerate + ADP + H+  (cytosol)
   Genes: WP_009116482.1
Subsystem: Glyoxylate Metabolism

1. Glycolate oxidase, EC 1.1.3.15
   Glycolate + O2 → Glyoxylate + Hydrogen peroxide  (cytosol)
   Genes: WP_009115160.1
Subsystem: Glyoxylate and dicarboxylate metabolism

1. Glutathione peridoxase, EC 1.11.1.9
   2 Reduced glutathione + Hydrogen peroxide → Oxidized glutathione + 2 H2O  (cytosol)
   Genes: WP_009116356.1
2. Glutathione hydralase (periplasmic), EC 3.4.19, 3.4.19.13
   Reduced glutathione + H2O → Cys-Gly + L-Glutamate  (cytosol)
Subsystem: Glutathione metabolism

1. B-ketoacyl synthetase (n-C14:0), EC 2.3.1.41
   Acetyl-CoA + 17 H+ + 6 Malonyl-CoA + 12 Nicotinamide adenine dinucleotide phosphate - reduced → 6 CO2 + 7 Coenzyme A + 5 H2O + 12 Nicotinamide adenine dinucleotide phosphate + Tetradecanoate (n-C14:0)  (cytosol)
   Genes: WP_009117055.1 and WP_009117072.1
Subsystem: Lipids

1. B-ketoacyl synthetase (palmitate, n-C16:0), EC 2.3.1.85
   Acetyl-CoA + 20 H+ + 7 Malonyl-CoA + 14 Nicotinamide adenine dinucleotide phosphate - reduced → 7 CO2 + 8 Coenzyme A + 6 H2O + Hexadecanoate (n-C16:0) + 14 Nicotinamide adenine dinucleotide phosphate  (cytosol)
   Genes: WP_009117055.1 and WP_009117072.1
Subsystem: Fatty acid elongation

1. Methylmalonate-semialdehyde dehydrogenase (propanol), EC 1.2.1.87
   Coenzyme A + Nicotinamide adenine dinucleotide + Propanal ⇌ H+ + Nicotinamide adenine dinucleotide - reduced + Propanoyl-CoA  (cytosol)
Subsystem: 1 2 Propanediol Catabolism

1. (S)-Methylmalonate semialdehyde:NAD+ oxidoreductase (CoA-propanoylating), EC 1.2.1.27
   Coenzyme A + Nicotinamide adenine dinucleotide + (S)-Methylmalonate semialdehyde → CO2 + Nicotinamide adenine dinucleotide - reduced + Propanoyl-CoA  (cytosol)
   Genes: WP_009117667.1
Subsystem: Propanoate metabolism

1. Nicotinate-mononucleotide adenylyltransferase, EC 6.3.5.1
   ATP + Deamino-NAD+ + L-Glutamine + H2O → AMP + L-Glutamate + H+ + Nicotinamide adenine dinucleotide + Diphosphate  (cytosol)
   Genes: WP_009116812.1
Subsystem: NAD Metabolism

1. Ammomnium proton dissociation
   H+ + Ammonia ⇌ Ammonium  (cytosol)
   Genes: none (spontaneous)
Subsystem: Other

1. Nucleoside-triphosphatase (ATP), EC 3.6.4.9
   ATP + H2O → ADP + H+ + Phosphate  (cytosol)
   Genes: WP_009116709.1 or WP_040666735.1 or WP_040666917.1
2. ATP maintenance requirement, EC 3.6.1.15, 3.6.1.3, 3.6.1.5
   ATP + H2O → ADP + H+ + Phosphate  (cytosol)
   Genes: none (spontaneous)
Subsystem: Biomass and maintenance functions

1. 3-oxoacid CoA-transferase (Succinyl-CoA: acetoacetate), EC 2.8.3.5
   Acetoacetate + Succinyl-CoA → Acetoacetyl-CoA + Succinate  (cytosol)
   Genes: WP_009116732.1 or WP_009116733.1 or (WP_009116732.1 and WP_009116733.1)
Subsystem: Central Metabolism

1. Ornithine transacetylase, EC 2.3.1.35
   N2-Acetyl-L-ornithine + L-Glutamate ⇌ N-Acetyl-L-glutamate + Ornithine  (cytosol)
   Genes: WP_009117613.1
Subsystem: Amino Acid Metabolism

1. Phenylacetic acid transport via outer membrane porin
   Phenylacetic acid [extracellular space] ⇌ Phenylacetic acid [periplasm]
Subsystem: Aromatic Acid Breakdown

1. Pyruvate dehydrogenase (lipoamide), EC 1.2.4.1
   H+ + Pyruvate + Lipoamide → CO2 + S-Acetyldihydrolipoamide  (cytosol)
   Genes: WP_009116748.1
2. Pyruvate dehydrogenase (dihydrolipoamide) reversible, EC 2.3.1.12
   Coenzyme A + S-Acetyldihydrolipoamide ⇌ Acetyl-CoA + Dihydrolipoamide  (cytosol)
   Genes: WP_009116749.1
Subsystem: Gluconeogenesis

1. Polyphosphate kinase
   ATP + Diphosphate → ADP + Inorganic triphosphate  (cytosol)
   Genes: WP_009115394.1 or WP_009117607.1
2. Polyphosphate kinase
   ATP + Phosphate → ADP + Diphosphate  (cytosol)
   Genes: WP_009115394.1
Subsystem: Respiration

1. Pyridoxine oxidase, EC 1.4.3.5
   O2 + Pyridoxine → Hydrogen peroxide + Pyridoxal  (cytosol)
   Genes: WP_009116305.1 or WP_009116683.1
Subsystem: Vitamin B6 metabolism

1. Pyridoxal oxidase, EC 1.4.3.5
   2 Hydrogen peroxide + Pyridoxamine → 2 H2O + Ammonium + 0.5 O2 + Pyridoxal  (cytosol)
   Genes: WP_009116683.1
Subsystem: Pyridoxine Metabolism

1. Sulfate adenylyltransferase, EC 2.7.7.4
   ATP + H+ + Sulfate → Adenosine 5'-phosphosulfate + Diphosphate  (cytosol)
   Genes: WP_009115418.1 and WP_040666754.1
Subsystem: Nucleotides

1. D sorbitol transport in via proton symport
   H+ [extracellular space] + D-Sorbitol [extracellular space] → H+ [cytosol] + D-Sorbitol [cytosol]
Subsystem: Secondary transporters

1. Serine-pyruvate aminotransferase, EC 2.6.1.51
   Pyruvate + L-Serine ⇌ L-Alanine + Hydroxypyruvate  (cytosol)
   Genes: WP_040667076.1
Subsystem: Alanine, aspartate and glutamate metabolism

1. Succinyl-coA reductase (NADPH), EC 1.2.1.76
   H+ + Nicotinamide adenine dinucleotide phosphate - reduced + Succinyl-CoA ⇌ Coenzyme A + Nicotinamide adenine dinucleotide phosphate + Succinic semialdehyde  (cytosol)
   Genes: WP_009117368.1
Subsystem: Oxidoreduction of electron transfer metabolites

1. DTDP-4-dehydrorhamnose reductase, EC 1.1.1.133
   DTDP-L-rhamnose + Nicotinamide adenine dinucleotide phosphate ⇌ DTDP-4-dehydro-6-deoxy-L-mannose + H+ + Nicotinamide adenine dinucleotide phosphate - reduced  (cytosol)
   Genes: WP_009116669.1
Subsystem: Lipopolysaccharide biosynthesis

1. Hydrogen peroxide reductase (thioredoxin), EC 1.11.1.16
   Hydrogen peroxide + Reduced thioredoxin → 2 H2O + Oxidized thioredoxin  (cytosol)
   Genes: WP_009116303.1 and WP_009116905.1
Subsystem: Cofactor and Prosthetic Group Metabolism

1. TMDSf, EC 2.1.1.45
   DUMP + Reduced FMN + 5,10-Methylenetetrahydrofolate → DTMP + FMN + 5,6,7,8-Tetrahydrofolate  (cytosol)
Subsystem: Nucleotide interconversion

1. Thiaminase, EC 3.5.99.2
   H2O + Thiamin → 4-Amino-5-hydroxymethyl-2-methylpyrimidine + 4-Methyl-5-(2-hydroxyethyl)-thiazole + H+  (cytosol)
   Genes: WP_040666832.1
Subsystem: Thiamine metabolism

1. Tryptophanase  L cysteine, EC 4.4.1.1, 4.4.1.28, 4.4.1.8
   L-Cysteine + H2O → H+ + Hydrogen sulfide + Ammonium + Pyruvate  (cytosol)
   Genes: WP_009115820.1
Subsystem: Amino acids and related molecules

1. Tryptophan transaminase, EC 2.6.1.27
   2-Oxoglutarate + L-Tryptophan ⇌ L-Glutamate + Indolepyruvate  (cytosol)
   Genes: WP_009117092.1
Subsystem: Tryptophan metabolism